Taurine biosynthesis in Nasonia vitripennis

Class: Organosulfur biosynthesis. Proteins placed by automatic annotation (unreviewed entries).

Sub-pathway: hypotaurine from L-cysteine
Step 1 of 2: cysteine dioxygenase (EC 1.13.11.20). Genes: LOC100120916 (A0A7M7GEG4)
  L-cysteine + O2 = 3-sulfino-L-alanine + H(+) [RHEA:20441]
